Protein glycosylation in Blastococcus mobilis

Class: Protein modification. Proteins placed by automatic annotation (unreviewed entries).

Other members. Genes: SAMN06272737_10677 (A0A238W3N8)
